Organism: Psychrobacter immobilis. Proteins placed by automatic annotation (unreviewed entries).

Sub-pathway: 5-phospho-alpha-D-ribose 1-diphosphate from D-ribose 5-phosphate (route I)
Step 1 of 1: ribose-phosphate diphosphokinase (EC 2.7.6.1). Genes: prs (C8D84_10717, A0A2V2A2M3)
  D-ribose 5-phosphate + ATP = 5-phospho-alpha-D-ribose 1-diphosphate + AMP + H(+) [RHEA:15609]

Pathway: 5-phospho-alpha-D-ribose 1-diphosphate biosynthesis (metabolic intermediate biosynthesis) in Psychrobacter immobilis.
